AMP biosynthesis via salvage pathway in Eudyptes chrysocome

Class: Purine metabolism. Proteins placed by automatic annotation (unreviewed entries).

Sub-pathway: AMP from adenine
Step 1 of 1: adenine phosphoribosyltransferase (EC 2.4.2.7). Genes: APRT (FQV12_0000145, A0A8J4NWV3)
  AMP + diphosphate = 5-phospho-alpha-D-ribose 1-diphosphate + adenine [RHEA:16609]

Sub-pathway: AMP from adenosine
Step 1 of 1: adenosine kinase (EC 2.7.1.20). Genes: ADK (FQV12_0011431, A0A8J4NRL7)
  adenosine + ATP = AMP + ADP + H(+) [RHEA:20824]
